2-deoxy-D-ribose 1-phosphate degradation in Methanobrevibacter filiformis

Class: Carbohydrate degradation. Proteins placed by automatic annotation (unreviewed entries).

Sub-pathway: D-glyceraldehyde 3-phosphate and acetaldehyde from 2-deoxy-alpha-D-ribose 1-phosphate
Step 2 of 2: deoxyribose-phosphate aldolase (EC 4.1.2.4). Genes: deoC (MBFIL_08330, A0A166CK25)
  2-deoxy-D-ribose 5-phosphate = D-glyceraldehyde 3-phosphate + acetaldehyde [RHEA:12821]
